Pyridoxal phosphate biosynthesis in Ectobacillus JY-23

Genome GCF_023022965.1 (Bacilli); 4 of 8 orthologous groups present.

- PdxB, 4-phosphoerythronate dehydrogenase (COG1052; EC 1.1.1.290): MUG87_RS03720 (WP_247085643.1, 320 aa), MUG87_RS10215 (WP_247081710.1, 322 aa)
  4-phospho-D-erythronate + NAD(+) = (R)-3-hydroxy-2-oxo-4-phosphooxybutanoate + NADH + H(+)
- dxs, Deoxyxylulose-5-phosphate synthase (COG1154; EC 2.2.1.7): MUG87_RS07495 (WP_247086872.1, 629 aa)
  D-glyceraldehyde 3-phosphate + pyruvate + H(+) = 1-deoxy-D-xylulose 5-phosphate + CO2
- SNZ1, Pyridoxal 5'-phosphate synthase subunit PdxS (COG0214; EC 4.3.3.6): MUG87_RS12630 (WP_247082623.1, 294 aa)
  aldehydo-D-ribose 5-phosphate + D-glyceraldehyde 3-phosphate + L-glutamine = pyridoxal 5'-phosphate + L-glutamate + phosphate + 3 H2O + H(+)
- SNZ2, Pyridoxal 5'-phosphate synthase subunit PdxT (glutamine amidotransferase) (COG0311; EC 4.3.3.6): MUG87_RS12635 (WP_247082625.1, 196 aa)
  aldehydo-D-ribose 5-phosphate + D-glyceraldehyde 3-phosphate + L-glutamine = pyridoxal 5'-phosphate + L-glutamate + phosphate + 3 H2O + H(+)
Not found in this genome: pdxA (COG1995), pdxJ (COG0854), pdxK (COG2240), pdxH (COG0259)
